Target: Rgs6
Organism: Rattus norvegicus (translated from human by orthology)
Identifier: A0A8I6A357

Regulation collected from pathway and interaction resources:
Signalling regulators without a cited paper, each activates Rgs6: A0A8I5ZQE3 [Cui2007, Wang]
A0A0G2JSI8 regulates transcription of Rgs6 [HTRIdb; PMID 20610535]
A6HC66 regulates transcription of Rgs6 [PAZAR, ReMap, DoRothEA confidence B; PMID 21447827]
Foxp3 regulates transcription of Rgs6 [HTRIdb; PMID 20554955]
Nr1i2 (Nuclear receptor subfamily 1 group I member 2) induces transcription of Rgs6 [HTRI, HTRIdb, DoRothEA confidence D; PMID 19129222]
Binding partners, no direction known: A6I1C1 [HINT, HPRD; PMID 10521509, 33961781, 10339615]; A6JD04 [Cui2007, Wang]; Dmap1 [HPRD, Lit-BM-17; PMID 14734556]; Egfr [Cui2007, Wang]; Stmn2 [HPRD, Lit-BM-17; PMID 12140291]